N(7)-methylguanine-tRNA biosynthesis in Leptospira broomii serovar Hurstbridge str. 5399

Class: tRNA modification. Proteins placed by automatic annotation (unreviewed entries).

Member: tRNA (guanine(46)-N(7))-methyltransferase (EC 2.1.1.33). Genes: trmB (LEP1GSC050_3445, T0FC37)
  guanosine(46) in tRNA + S-adenosyl-L-methionine = N(7)-methylguanosine(46) in tRNA + S-adenosyl-L-homocysteine [RHEA:42708]
